Roseitalea-porphyridii (paromita98/RECONSTRUCTION-OF-GENOME-SCALE-METABOLIC-MODEL): sucrose biosynthesis II
Organism: Roseitalea porphyridii
13 reactions and 4 genes.

- UTP + Glucose-1-phosphate <-> PPi + UDP-glucose in the cytosol. UTP:alpha-D-glucose-1-phosphate uridylyltransferase (EC 2.7.7.64, 2.7.7.9), encoded by NZ_CP036532_1_3080191_3079340.
- D-Glucose + ATP -> H+ + ADP + D-glucose-6-phosphate in the cytosol. ATP:D-glucose 6-phosphotransferase (EC 2.7.1.1, 2.7.1.2), encoded by NZ_CP036532_1_269637_268708.
- D-glucose-6-phosphate <-> D-fructose-6-phosphate in the cytosol. D-glucose-6-phosphate aldose-ketose-isomerase (EC 5.3.1.9), encoded by NZ_CP036532_1_778267_776726.
- beta-D-Glucose 6-phosphate <-> D-fructose-6-phosphate in the cytosol. beta-D-Glucose 6-phosphate ketol-isomerase (EC 5.3.1.9), encoded by NZ_CP036532_1_778267_776726.
- Glucose-1-phosphate <-> D-glucose-6-phosphate in the cytosol. alpha-D-Glucose 1-phosphate 1,6-phosphomutase (EC 5.4.2.2, 2.7.5.1), no gene assigned.
- D-glucose-6-phosphate <-> beta-D-Glucose 6-phosphate in the cytosol. alpha-D-Glucose 6-phosphate ketol-isomerase (EC 5.3.1.9), encoded by NZ_CP036532_1_778267_776726.
- Glucose-1-phosphate <-> beta-D-Glucose 6-phosphate in the cytosol. alpha-D-glucose 1,6-phosphomutase (EC 5.4.2.2, 2.7.5.1), no gene assigned.
- Ribose 1-phosphate <-> ribose-5-phosphate in the cytosol. D-Ribose 1,5-phosphomutase (EC 5.4.2.7, 2.7.5.6), encoded by NZ_CP036532_1_697046_695862.
- beta-D-Glucose + ATP -> H+ + ADP + beta-D-Glucose 6-phosphate in the cytosol. ATP:beta-D-glucose 6-phosphotransferase (EC 2.7.1.1, 2.7.1.2), encoded by NZ_CP036532_1_269637_268708.
- alpha-D-Hexose 1-phosphate <-> alpha-D-Hexose 6-phosphate in the cytosol. alpha-D-Hexose 1-phosphate 1,6-phosphomutase (EC 5.4.2.2, 2.7.5.1), no gene assigned.
- Ribose 1-phosphate <-> alpha-D-Ribose 5-phosphate in the cytosol. D-Ribose 1,5-phosphomutase (EC 5.4.2.7, 2.7.5.6), encoded by NZ_CP036532_1_697046_695862.
- ATP + ALPHA-D-GLUCOSE -> H+ + ADP + 6-O-phosphonato-alpha-D-glucopyranose in the cytosol. ATP:alpha-D-glucose 6-phosphotransferase (EC 2.7.1.1, 2.7.1.2), encoded by NZ_CP036532_1_269637_268708.
- 6-O-phosphonato-alpha-D-glucopyranose <-> 6-O-phosphonato-beta-D-fructofuranose in the cytosol. alpha-D-Glucose 6-phosphate ketol-isomerase (EC 5.3.1.9), encoded by NZ_CP036532_1_778267_776726.

Genes: NZ_CP036532_1_3080191_3079340, NZ_CP036532_1_269637_268708, NZ_CP036532_1_778267_776726, NZ_CP036532_1_697046_695862